A KEGG organism pathway
Organism: Chryseobacterium carnipullorum (Prokaryotes > Bacteria > Bacteroidota > Chryseobacterium)
Derived from the reference map by orthology, which does not show that the pathway is active here.

Reaction sequence 1:
Step 1: 5-(2-Hydroxyethyl)-4-methylthiazole => 4-Methyl-5-(2-phosphooxyethyl)thiazole. ATP + 5-(2-Hydroxyethyl)-4-methylthiazole <=> ADP + 4-Methyl-5-(2-phosphooxyethyl)thiazole (R04448, EC 2.7.1.50). Catalysed by hydroxyethylthiazole kinase: EG346_00800.
Step 2: New starting compound: 4-Amino-5-hydroxymethyl-2-methylpyrimidine => 4-Amino-2-methyl-5-(phosphooxymethyl)pyrimidine. ATP + 4-Amino-5-hydroxymethyl-2-methylpyrimidine <=> ADP + 4-Amino-2-methyl-5-(phosphooxymethyl)pyrimidine (R03471, EC 2.7.1.49). Catalysed by hydroxymethylpyrimidine/phosphomethylpyrimidine kinase: thiD (EG346_00810).
Step 3: 4-Amino-2-methyl-5-(phosphooxymethyl)pyrimidine => 4-Amino-5-hydroxymethyl-2-methylpyrimidine diphosphate. ATP + 4-Amino-2-methyl-5-(phosphooxymethyl)pyrimidine <=> ADP + 4-Amino-5-hydroxymethyl-2-methylpyrimidine diphosphate (R04509, EC 2.7.4.7). Catalysed by hydroxymethylpyrimidine/phosphomethylpyrimidine kinase: thiD.
Step 4: 4-Amino-5-hydroxymethyl-2-methylpyrimidine diphosphate + 4-Methyl-5-(2-phosphooxyethyl)thiazole => Thiamin monophosphate. 4-Amino-5-hydroxymethyl-2-methylpyrimidine diphosphate + 4-Methyl-5-(2-phosphooxyethyl)thiazole <=> Diphosphate + Thiamin monophosphate (R03223, EC 2.5.1.3). Catalysed by thiamine-phosphate pyrophosphorylase: thiE (EG346_00805), EG346_07940, EG346_07945.

Reaction sequence 2 (genes listed for only part of it):
Step 1: Sulfur-carrier protein => Adenylyl-[sulfur-carrier protein]. Reaction R07459. No gene is listed for this step.
Step 2: Adenylyl-[sulfur-carrier protein] => Thiocarboxy-[sulfur-carrier protein]. Reaction R07461. No gene is listed for this step.
Step 3: New starting compound: L-Tyrosine => Iminoglycine. L-Tyrosine + S-Adenosyl-L-methionine + Reduced acceptor <=> Iminoglycine + 4-Cresol + 5'-Deoxyadenosine + L-Methionine + Acceptor (R10246, EC 4.1.99.19). Catalysed by 2-iminoacetate synthase: thiH (EG346_07955).
Step 4: 1-Deoxy-D-xylulose 5-phosphate + Iminoglycine + Thiocarboxy-[sulfur-carrier protein] => 2-[(2R,5Z)-2-Carboxy-4-methylthiazol-5(2H)-ylidene]ethyl phosphate. 1-Deoxy-D-xylulose 5-phosphate + Iminoglycine + Thiocarboxy-[sulfur-carrier protein] <=> 2-[(2R,5Z)-2-Carboxy-4-methylthiazol-5(2H)-ylidene]ethyl phosphate + Sulfur-carrier protein + 2 H2O (R10247, EC 2.8.1.10). Catalysed by thiazole synthase: EG346_07950.
Step 5: 2-[(2R,5Z)-2-Carboxy-4-methylthiazol-5(2H)-ylidene]ethyl phosphate => 2-(2-Carboxy-4-methylthiazol-5-yl)ethyl phosphate. Reaction R09977. No gene is listed for this step.
Step 6: New starting compound: Aminoimidazole ribotide => 4-Amino-2-methyl-5-(phosphooxymethyl)pyrimidine. Aminoimidazole ribotide + S-Adenosyl-L-methionine <=> 4-Amino-2-methyl-5-(phosphooxymethyl)pyrimidine + 5'-Deoxyadenosine + L-Methionine + Formate + CO (R03472, EC 4.1.99.17). Catalysed by phosphomethylpyrimidine synthase: thiC (EG346_07935).
Step 7: 4-Amino-2-methyl-5-(phosphooxymethyl)pyrimidine => 4-Amino-5-hydroxymethyl-2-methylpyrimidine diphosphate. Reaction R04509 (thiD), as in step 3 of reaction sequence 1.
Step 8: 4-Amino-5-hydroxymethyl-2-methylpyrimidine diphosphate + 2-(2-Carboxy-4-methylthiazol-5-yl)ethyl phosphate => Thiamin monophosphate. 4-Amino-5-hydroxymethyl-2-methylpyrimidine diphosphate + 2-(2-Carboxy-4-methylthiazol-5-yl)ethyl phosphate <=> Thiamin monophosphate + Diphosphate + CO2 (R10712, EC 2.5.1.3). Catalysed by thiamine-phosphate pyrophosphorylase: thiE, EG346_07940, EG346_07945.
Step 9: Thiamin monophosphate => Thiamin diphosphate. ATP + Thiamin monophosphate <=> ADP + Thiamin diphosphate (R00617, EC 2.7.4.16). Catalysed by thiamine-monophosphate kinase: thiL (EG346_06095).

Further reactions:
* Thiamin monophosphate => Thiamine. Thiamin monophosphate + H2O <=> Thiamine + Orthophosphate (R02135, EC 3.1.3.1, 3.1.3.100). Catalysed by alkaline phosphatase: EG346_08575, EG346_18925; ribosome biogenesis GTPase / thiamine phosphate phosphatase: rsgA (EG346_20995).
* Thiamine => Thiamin diphosphate. ATP + Thiamine <=> AMP + Thiamin diphosphate (R00619, EC 2.7.6.2). Catalysed by thiamine pyrophosphokinase: EG346_12075.
* Thiamin diphosphate => Thiamin monophosphate. Thiamin diphosphate + H2O <=> Thiamin monophosphate + Orthophosphate (R00615, EC 3.6.1.-). Catalysed by ribosome biogenesis GTPase / thiamine phosphate phosphatase: rsgA.
* Thiamin diphosphate => Thiamin triphosphate. Thiamin diphosphate + ADP <=> Thiamin triphosphate + AMP (R11319, EC 2.7.4.3). Catalysed by adenylate kinase: EG346_13640.
* Thiamine => 4-Amino-5-hydroxymethyl-2-methylpyrimidine + 5-(2-Hydroxyethyl)-4-methylthiazole. Thiamine + H2O <=> 4-Amino-5-hydroxymethyl-2-methylpyrimidine + 5-(2-Hydroxyethyl)-4-methylthiazole + H+ (R02133, EC 3.5.99.2). Catalysed by thiaminase (transcriptional activator TenA): tenA (EG346_00815).
* 4-Amino-5-aminomethyl-2-methylpyrimidine => 4-Amino-5-hydroxymethyl-2-methylpyrimidine. 4-Amino-5-aminomethyl-2-methylpyrimidine + H2O <=> 4-Amino-5-hydroxymethyl-2-methylpyrimidine + Ammonia (R09993, EC 3.5.99.2). Catalysed by thiaminase (transcriptional activator TenA): tenA.
* [Enzyme]-cysteine + L-Cysteine => [Enzyme]-S-sulfanylcysteine. [Enzyme]-cysteine + L-Cysteine <=> [Enzyme]-S-sulfanylcysteine + L-Alanine (R07460, EC 2.8.1.7). Catalysed by cysteine desulfurase: EG346_00085.

Name of this pathway: Thiamine metabolism - Chryseobacterium carnipullorum
KEGG pathway ccau00730
Class: Metabolism > Metabolism of cofactors and vitamins

Modules complete in this genome:
* Thiamine salvage pathway, HMP/HET => TMP (M00899)
